Sphingoglycolipid metabolism in Aspergillus oryzae
Subsystem of pAo_NRRL_35890 (panAsp-GEM), a genome-scale metabolic model of Aspergillus oryzae. It holds 17 reactions and 17 genes.

1. Serine palmitoyltransferase (r1565), EC 2.3.1.50
   palmitoyl-CoA + L-serine → CO2 + coenzyme A + 3-dehydrosphinganine  (cytoplasm)
   Genes: cluster_4943

2. 3-ketosphinganine reductase (r1567), EC 1.1.1.102
   3-dehydrosphinganine + NADPH → sphinganine + NADP(+)  (cytoplasm)
   Genes: cluster_11628

3. Sphinganine kinase (r1568), EC 2.7.1.91
   ATP + sphinganine → ADP + sphinganine 1-phosphate  (cytoplasm)
   Genes: cluster_857

4. Sphingosine-1-phosphate lyase (r1570), EC 4.1.2.27
   sphinganine 1-phosphate → hexadecanal + ethanolamine phosphate  (cytoplasm)
   Genes: cluster_5484

5. Glucose-6-phosphatase (r1582), EC 3.1.3.-
   sphinganine 1-phosphate + H2O → phosphate + sphinganine  (cytoplasm)
   Genes: cluster_7466

6. Sphingolipid hydroxylase (r1574)
   NADPH + oxygen + sphinganine → phytosphingosine + NADP(+) + H2O  (cytoplasm)
   Genes: cluster_10044

7. Sphinganine kinase (r1569), EC 2.7.1.91
   ATP + phytosphingosine → ADP + phytosphingosine 1-phosphate  (cytoplasm)
   Genes: cluster_857

8. Sphingosine-1-phosphate lyase (r1572), EC 4.1.2.27
   phytosphingosine 1-phosphate → hexadecanal + ethanolamine phosphate  (cytoplasm)
   Genes: cluster_5484

9. Ceramide synthase (r1575), EC 2.3.1.24
   acyl CoAs + phytosphingosine → dihydroceramides + coenzyme A  (cytoplasm)
   Genes: cluster_9626

10. Ceramide hydroxylase (r1576)
   dihydroceramides + NADPH + oxygen → phytoceramides + NADP(+)  (cytoplasm)
   Genes: cluster_7943

11. MIP2C synthase (r1578), EC 2.4.1.-
   phytoceramides + 1-phosphatidyl-1D-myo-inositols → inositol phosphorylceramide  (cytoplasm)
   Genes: cluster_9711

12. MIPC synthase (r1579), EC 2.4.1.-
   GDP-mannose + inositol phosphorylceramide → mannose-inositol-P-ceramide  (cytoplasm)
   Genes: cluster_11629 or cluster_3827

13. MIP2C synthase (r1581), EC 2.4.1.-
   mannose-inositol-P-ceramide + 1-phosphatidyl-1D-myo-inositols → inositol-mannose-P-inositol-P-D-ceramide  (cytoplasm)
   Genes: cluster_9711

14. Fatty acid desaturase (r1577), EC 1.14.-.-
   dihydroceramides → ceramides  (cytoplasm)
   Genes: cluster_2735

15. ceramide glucosyltransferase (r1583), EC 2.4.1.80
   ceramides + UDP-glucose → glucosylceramide + UDP  (cytoplasm)
   Genes: cluster_2169

16. Sphingomyelin phosphodiesterase (r1584), EC 3.1.4.12
   H2O + ceramide phosphocholines → ceramides + choline phosphate  (cytoplasm)
   Genes: cluster_2741 or cluster_5681 or cluster_7997

17. Arylsulfatase (r1587), EC 3.1.6.1
   H2O + galactosylceramide sulfates → galactocyl ceremide + sulfate  (cytoplasm)
   Genes: cluster_5424